Organism: Mus musculus (translated from human by orthology)

Regulation collected from pathway and interaction resources:
Signalling regulators without a cited paper, each activates [this gene product]: Cdh1, Ctnna1, Ctnnb1, Ctnnd1 [Wang]

Target: Mgat3
Identifier: Q5RKT9